Pathway: Epstein-Barr virus infection - Dipodomys merriami (Merriam's kangaroo rat)
KEGG pathway dmer05169
Organism: Dipodomys merriami (Merriam's kangaroo rat) (Eukaryotes > Animals > Mammals > Rodents)
The steps and any description are KEGG's general ones. This genome's genes are matched to them by orthology.
Only part of this genome's gene assignments is listed here.
Class: Human Diseases > Infectious disease: viral

Interactions and regulation (reference wiring, genes placed by orthology):
- Tlr2 activates Myd88.
- Myd88 activates Irak4/Irak1.
- Irak4/Irak1 activates Tab1/Tab2.
- Nfkb1/138818806 [RELA] dissociates from Nfkbia.
- Nfkb1/138818806 [RELA] induces expression of Tnf and Il6.
- Fas activates Fadd.
- Fadd activates Casp8.
- Casp8 activates Casp3 and 138816395 [BID].
- 138816395 [BID] activates Bax/Bak1.
- Eif2ak2 activates Fadd.
- Rigi activates Mavs.
- Mavs activates the complex of Traf6 + Map3k7 + Tab1/Tab2 and Traf3.
- The complex of Traf6 + Map3k7 + Tab1/Tab2 activates Chuk/Ikbkb/Ikbkg by phosphorylation.
- Chuk/Ikbkb/Ikbkg phosphorylates Nfkbia.
- Traf3 activates the complex of Tbk1 + Ikbke.
- The complex of Tbk1 + Ikbke activates Irf7/138812980 [IRF7] and Irf3 by phosphorylation.
- Irf3 induces expression of 138816943 [IFNA] group (138816943 [IFNA], 138816946 [IFNA], 138816956 [IFNA], 138816961 [IFNA], 138816976 [IFNA], 138816983 [IFNA], 138816990 [IFNA], 138817004 [IFNA], 138817010 [IFNA]) and Ifnb1.
- Irf7/138812980 [IRF7] induces expression of 138816943 [IFNA] group and Ifnb1.
- Apaf1 activates Casp9/138814823 [CASP9].
- Casp9/138814823 [CASP9] activates Casp3.
- Ifnb1 group (Ifnb1, 138816943 [IFNA], 138816946 [IFNA], 138816956 [IFNA], 138816961 [IFNA], 138816976 [IFNA], 138816983 [IFNA], 138816990 [IFNA], 138817004 [IFNA], 138817010 [IFNA]) activates Ifnar1/Ifnar2.
- Ifnar1/Ifnar2 activates Tyk2.
- Tyk2 activates the complex of Stat1 + Stat2 + Irf9.
- The complex of Stat1 + Stat2 + Irf9 induces expression of Eif2ak2, 138806568 [OAS], Irf7/138812980 [IRF7], Cxcl10 and Isg15.
- The complex of Tap1/Tap2 + Tapbp binds the complex of Pdia3 + 138803525 [CALR]/138817755 [CALR].
- The complex of Pdia3 + 138803525 [CALR]/138817755 [CALR] binds 138828292 [MHC1].
- 138828292 [MHC1] binds B2m/138804897 [B2M].
- The complex of Sin3a + Ncor2 + Hdac1/Hdac2 inhibits Rbpjl/Rbpj.
- Rbpjl/Rbpj induces expression of Hes1, Runx3 and Myc.
- Usp7 activates Tp53.
- Tp53 induces expression of Cdkn1a, Gadd45a group (Gadd45a, Gadd45g, 138807585 [GADD45], 138813927 [GADD45]), Bax, Bak1, Ddb2 and 138833017 [POLK]/138834385 [POLK].
- Traf3/Traf5 indirectly activates Pik3ca group (Pik3ca, Pik3cb, Pik3cd, Pik3r3, Pik3r2, Pik3r1, 138827160 [PIK3CA_B_D]) and Map3k14.
- Map3k14 activates Chuk by phosphorylation.
- Chuk activates Nfkb2 by phosphorylation.
- Nfkb2 induces expression of Entpd8 group (Entpd8, Entpd3, 138826167 [ENTPD1_3_8], 138836122 [ENTPD1_3_8]), Cd40, Cd44, Icam1, Vim, Tnfaip3 and Bcl2.
- Pik3ca group activates Phosphatidylinositol-3,4,5-trisphosphate.
- Phosphatidylinositol-3,4,5-trisphosphate activates Akt3/138811222 [AKT].
- Nfkb1/138818806 [RELA] induces expression of Entpd8 group, Cd40, Cd44, Icam1, Vim, Tnfaip3 and Bcl2.
- Mdm2 inhibits Tp53 by ubiquitination.
- 138815423 [TRADD] indirectly activates Map3k14.
- 138815423 [TRADD] activates the complex of Traf6 + Tab1/Tab2 + Map3k7 and the complex of Traf2 + Ripk1.
- The complex of Traf2 + Ripk1 activates Map2k3/Map2k6.
- Map2k3/Map2k6 activates Mapk12/Mapk13/Mapk14 by phosphorylation.
- Mapk12/Mapk13/Mapk14 activates Jun by phosphorylation.
- Jun induces expression of Entpd8 group, Cd40, Cd44, Icam1, Vim, Tnfaip3 and Bcl2.
- Map3k7 activates Chuk/Ikbkb/Ikbkg and Map2k4/Map2k7 by phosphorylation.
- Map2k4/Map2k7 activates Mapk9/Mapk10/Mapk8 by phosphorylation.
- Mapk9/Mapk10/Mapk8 activates Jun by phosphorylation.
- Nedd4 inhibits Lyn and Syk by ubiquitination.
- Syk activates Pik3ca group.
- Pik3ca group activates Rac1.
- Lyn activates Pik3ca group.
- Jak3 activates the complex of Stat1 + Stat3.
- Skp2 inhibits 138805070 [CDKN1B] by ubiquitination.
- 138805070 [CDKN1B] inhibits the complex of Cdk4/Cdk6 + Ccnd1/Ccnd2/Ccnd3 and the complex of Cdk2 + Ccna1 group (Ccna1, Ccna2, Ccne2, Ccne1).
- The complex of Cdk2 + Ccna1 group phosphorylates Rb1.
- Rb1 dissociates from E2f1/E2f2/E2f3.
- The complex of Cdk4/Cdk6 + Ccnd1/Ccnd2/Ccnd3 phosphorylates Rb1.
- Cdkn1a inhibits the complex of Cdk4/Cdk6 + Ccnd1/Ccnd2/Ccnd3 and the complex of Cdk2 + Ccna1 group.
- Skp2 activates Rb1 by ubiquitination.
- Lyn activates the complex of Btk + 138830110 [BLNK].
- Lyn indirectly activates Lyn.
- Syk activates the complex of Btk + 138830110 [BLNK].
- Syk indirectly activates Syk.

Genes:
- Pik3ca (138806468): phosphatidylinositol-4,5-bisphosphate 3-kinase catalytic subunit alpha/beta/delta [K00922; EC 2.7.1.153]
- Pik3cb (138816015): phosphatidylinositol-4,5-bisphosphate 3-kinase catalytic subunit alpha/beta/delta [K00922; EC 2.7.1.153]
- 138827160: phosphatidylinositol-4,5-bisphosphate 3-kinase catalytic subunit alpha/beta/delta [K00922; EC 2.7.1.153]
- Pik3cd (138838149): phosphatidylinositol-4,5-bisphosphate 3-kinase catalytic subunit alpha/beta/delta [K00922; EC 2.7.1.153]
- Entpd8 (138822356): apyrase [K01510; EC 3.6.1.5]
- Entpd3 (138823921): apyrase [K01510; EC 3.6.1.5]
- 138826167: apyrase [K01510; EC 3.6.1.5]
- 138836122: apyrase [K01510; EC 3.6.1.5]
- Apaf1 (138805726): apoptotic protease-activating factor [K02084]
- Cdk4 (138803510): cyclin-dependent kinase 4 [K02089; EC 2.7.11.22]
- Cdk6 (138809680): cyclin-dependent kinase 6 [K02091; EC 2.7.11.22]
- Bax (138812814): (RefSeq) apoptosis regulator BAX [K02159]
- Bcl2 (138831944): apoptosis regulator Bcl-2 [K02161]
- Casp3 (138823254): caspase 3 [K02187; EC 3.4.22.56]
- Cdk2 (138841783): cyclin-dependent kinase 2 [K02206; EC 2.7.11.22]
- Fadd (138818686): FAS-associated death domain protein [K02373]
- Nfkb1 (138826947): nuclear factor NF-kappa-B p105 subunit [K02580]
- Pik3r3 (138803392): phosphoinositide-3-kinase regulatory subunit alpha/beta/delta [K02649]
- Pik3r2 (138817677): phosphoinositide-3-kinase regulatory subunit alpha/beta/delta [K02649]
- Pik3r1 (138832963): phosphoinositide-3-kinase regulatory subunit alpha/beta/delta [K02649]
- Ripk1 (138828486): receptor-interacting serine/threonine-protein kinase 1 [K02861; EC 2.7.11.1]
- Psmd2 (138832185): 26S proteasome regulatory subunit N1 [K03028]
- Psmd14 (138826861): 26S proteasome regulatory subunit N11 [K03030]
- Psmd1 (138822306): 26S proteasome regulatory subunit N2 [K03032]
- Psmd3 (138831053): 26S proteasome regulatory subunit N3 [K03033]
- Psmd12 (138807389): 26S proteasome regulatory subunit N5 [K03035]
- Psmd11 (138830666): 26S proteasome regulatory subunit N6 [K03036]
- Psmd6 (138824728): 26S proteasome regulatory subunit N7 [K03037]
- 138807065: 26S proteasome non-ATPase regulatory subunit 7 [K03038]
- Psmc2 (138809603): 26S proteasome regulatory subunit T1 [K03061]
- 138810521: 26S proteasome regulatory subunit T2 [K03062]
- Psmc1 (138831494): 26S proteasome regulatory subunit T2 [K03062]
- 138815813: 26S proteasome regulatory subunit T4 [K03064]
- Psmc6 (138834661): 26S proteasome regulatory subunit T4 [K03064]
- Psmc3 (138833913): 26S proteasome regulatory subunit T5 [K03065]
- Psmc5 (138830877): 26S proteasome regulatory subunit T6 [K03066]
- Tnf (138827774): (RefSeq) tumor necrosis factor [K03156]
- Cd40 (138805238): (RefSeq) tumor necrosis factor receptor superfamily member 5 isoform X1 [K03160]
- 138815423: tumor necrosis factor receptor type 1-associated DEATH domain protein-like [K03171]
- Traf2 (138822326): TNF receptor-associated factor 2 [K03173; EC 2.3.2.27]
- Traf3 (138810418): TNF receptor-associated factor 3 [K03174]
- Traf6 (138833973): TNF receptor-associated factor 6 [K03175; EC 2.3.2.27]
- 138833017: DNA polymerase kappa-like isoform X1 [K03511; EC 2.7.7.7]
- 138834385: DNA polymerase kappa-like isoform X1 [K03511; EC 2.7.7.7]
- Skp2 (138840727): F-box and leucine-rich repeat protein 1 (S-phase kinase-associated protein 2) [K03875]
- Myc (138806005): Myc proto-oncogene protein [K04377]
- Fas (138826105): (RefSeq) tumor necrosis factor receptor superfamily member 6 [K04390]
- Rac1 (138834790): Ras-related C3 botulinum toxin substrate 1 [K04392]
- Casp8 (138809266): caspase 8 [K04398; EC 3.4.22.61]
- 138814823: caspase 9 [K04399; EC 3.4.22.62]
- Casp9 (138838413): caspase 9 [K04399; EC 3.4.22.62]
- 138807585: growth arrest and DNA-damage-inducible protein [K04402]
- 138813927: growth arrest and DNA-damage-inducible protein [K04402]
- Gadd45a (138829456): growth arrest and DNA-damage-inducible protein [K04402]
- Gadd45g (138834585): growth arrest and DNA-damage-inducible protein [K04402]
- Tab1 (138811759): TAK1-binding protein 1 [K04403]
- Tab2 (138819290): TAK1-binding protein 2 [K04404]
- Map3k7 (138819394): mitogen-activated protein kinase kinase kinase 7 [K04427; EC 2.7.11.25]
- Map2k4 (138830556): mitogen-activated protein kinase kinase 4 [K04430; EC 2.7.12.2]
- Map2k7 (138813871): mitogen-activated protein kinase kinase 7 [K04431; EC 2.7.12.2]
- Map2k3 (138830783): mitogen-activated protein kinase kinase 3 [K04432; EC 2.7.12.2]
- Map2k6 (138807415): mitogen-activated protein kinase kinase 6 [K04433; EC 2.7.12.2]
- Mapk9 (138807956): mitogen-activated protein kinase 8/9/10 (c-Jun N-terminal kinase) [K04440; EC 2.7.11.24]
- Mapk10 (138820600): mitogen-activated protein kinase 8/9/10 (c-Jun N-terminal kinase) [K04440; EC 2.7.11.24]
- Mapk8 (138825964): mitogen-activated protein kinase 8/9/10 (c-Jun N-terminal kinase) [K04440; EC 2.7.11.24]
- Mapk12 (138811934): p38 MAP kinase [K04441; EC 2.7.11.24]
- Mapk13 (138828128): p38 MAP kinase [K04441; EC 2.7.11.24]
- Mapk14 (138828129): p38 MAP kinase [K04441; EC 2.7.11.24]
- Jun (138803313): transcription factor AP-1 [K04448]
- Tp53 (138813222): (RefSeq) cellular tumor antigen p53 [K04451]
- 138811222: RAC-beta serine/threonine-protein kinase [K04456; EC 2.7.11.1]
- Akt3 (138841229): RAC-gamma serine/threonine-protein kinase isoform X1 [K04456; EC 2.7.11.1]
- Map3k14 (138830953): mitogen-activated protein kinase kinase kinase 14 [K04466; EC 2.7.11.25]
- Chuk (138809011): inhibitor of nuclear factor kappa-B kinase subunit alpha [K04467; EC 2.7.11.10]
- Nfkb2 (138808427): nuclear factor of kappa light polypeptide gene enhancer in B-cells 2 [K04469]
- Ccnd1 (138818680): G1/S-specific cyclin-D1 [K04503]
- Stat3 (138830990): signal transducer and activator of transcription 3 [K04692]
- Irf9 (138829466): interferon regulatory factor 9 [K04693]
- 138816395: BH3-interacting domain death agonist-like [K04726]
- Myd88 (138841649): myeloid differentiation primary response protein MyD88 [K04729]
- Irak1 (138839972): interleukin-1 receptor-associated kinase 1 [K04730; EC 2.7.11.1]
- Irak4 (138839718): interleukin-1 receptor-associated kinase 4 [K04733; EC 2.7.11.1]
- Nfkbia (138830337): NF-kappa-B inhibitor alpha [K04734]
- 138818806: transcription factor p65 isoform X1 [K04735]
- Ifnar1 (138832492): (RefSeq) interferon alpha\/beta receptor 1 [K05130]
- Ifnar2 (138832490): (RefSeq) interferon alpha\/beta receptor 2 isoform X1 [K05131]
- Il6 (138810239): (RefSeq) interleukin-6 [K05405]
- Tbk1 (138803879): TANK-binding kinase 1 [K05410; EC 2.7.11.10]
- Irf3 (138812782): interferon regulatory factor 3 [K05411]
- 138816943: interferon alpha-2-like [K05414]
- 138816946: interferon alpha-3-like [K05414]
- 138816956: interferon alpha-3-like [K05414]
- 138816961: interferon alpha-3-like [K05414]
- 138816976: interferon alpha-3-like [K05414]
- 138816983: interferon alpha-3-like [K05414]
- 138816990: interferon alpha-3-like [K05414]
- 138817004: interferon alpha-3-like [K05414]
- 138817010: interferon alpha-2-like [K05414]
- Ifnb1 (138816942): (RefSeq) interferon beta [K05415]
- Tap1 (138828187): (RefSeq) antigen peptide transporter 1 [K05653; EC 7.4.2.14]
- Tap2 (138828189): (RefSeq) antigen peptide transporter 2 [K05654; EC 7.4.2.14]
- Lyn (138805735): tyrosine-protein kinase Lyn [K05854; EC 2.7.10.2]
- Syk (138834702): spleen tyrosine kinase [K05855; EC 2.7.10.2]
- Rbpjl (138805207): recombining binding protein suppressor of hairless [K06053]
- Rbpj (138820861): recombining binding protein suppressor of hairless [K06053]
- Hes1 (138832235): (RefSeq) transcription factor HES-1 [K06054]
- Snw1 (138831667): SNW domain-containing protein 1 [K06063]
- Ncor2 (138828755): nuclear receptor co-repressor 2 [K06065]
- Hdac1 (138818026): histone deacetylase 1/2 [K06067; EC 3.5.1.98]
- Hdac2 (138828676): histone deacetylase 1/2 [K06067; EC 3.5.1.98]
- Cd44 (138833988): CD44 antigen [K06256]
- Cd247 (138835685): CD3Z antigen, zeta polypeptide [K06453]
- Icam1 (138813824): intercellular adhesion molecule 1 [K06490]
- Rb1 (138814204): retinoblastoma-associated protein [K06618]
- E2f3 (138828406): transcription factor E2F3 [K06620]
- 138805070: cyclin-dependent kinase inhibitor 1B [K06624]
- Cdkn1a (138828122): cyclin-dependent kinase inhibitor 1A [K06625]
- Ccne2 (138805871): G1/S-specific cyclin-E1 [K06626]
- Ccne1 (138811310): G1/S-specific cyclin-E1 [K06626]
- Ccna1 (138813535): cyclin-A [K06627]
- Ccna2 (138827027): cyclin-A [K06627]
- Mdm2 (138804123): E3 ubiquitin-protein ligase Mdm2 [K06643; EC 2.3.2.27]
- 138828292: HLA class I histocompatibility antigen, B alpha chain-like [K06751]
- 138828181: HLA class II histocompatibility antigen, DO alpha chain [K06752]
- 138828193: H-2 class II histocompatibility antigen, E-S beta chain-like isoform X1 [K06752]
- Ikbkb (138823137): inhibitor of nuclear factor kappa-B kinase subunit beta [K07209; EC 2.7.11.10]
- Ikbkg (138839958): inhibitor of nuclear factor kappa-B kinase subunit gamma [K07210]
- Ikbke (138841113): inhibitor of nuclear factor kappa-B kinase subunit epsilon [K07211; EC 2.7.11.10]
- Btk (138840184): Bruton agammaglobulinemia tyrosine kinase [K07370; EC 2.7.10.2]
- 138830110: B-cell linker protein [K07371]
- Vim (138805611): vimentin [K07606]
- 138804897: beta-2-microglobulin [K08055]
- B2m (138816301): beta-2-microglobulin [K08055]
- Pdia3 (138816282): protein disulfide-isomerase A3 [K08056; EC 5.3.4.1]
- 138803525: calreticulin-like [K08057]
- 138817755: calreticulin [K08057]
- Tapbp (138828169): TAP binding protein (tapasin) [K08058]
- Runx3 (138838290): runt-related transcription factor 3 [K09279]
- E2f2 (138838313): transcription factor E2F2 [K09389]
- 138812980: interferon regulatory factor 7 [K09447]
- Irf7 (138818729): interferon regulatory factor 7 [K09447]
- Traf5 (138841077): TNF receptor-associated factor 5 [K09849]
- Ddb2 (138833922): (RefSeq) DNA damage-binding protein 2 isoform X1 [K10140]
- Ccnd2 (138816327): G1/S-specific cyclin-D2 [K10151]
- Ccnd3 (138828074): G1/S-specific cyclin-D3 [K10152]
- Tlr2 (138826890): toll-like receptor 2 [K10159]
- Nedd4 (138808974): E3 ubiquitin-protein ligase NEDD4 [K10591; EC 2.3.2.26]
- Sem1 (138810097): (RefSeq) 26S proteasome complex subunit SEM1 [K10881]
- Jak3 (138817597): Janus kinase 3 [K11218; EC 2.7.10.2]
- Tyk2 (138813819): non-receptor tyrosine-protein kinase TYK2 [K11219; EC 2.7.10.2]
- Stat1 (138809208): signal transducer and activator of transcription 1 [K11220]
- Stat2 (138842076): signal transducer and activator of transcription 2 [K11221]
- Sin3a (138841895): paired amphipathic helix protein Sin3a [K11644]
- Usp7 (138814546): ubiquitin carboxyl-terminal hydrolase 7 [K11838; EC 3.4.19.12]
- Tnfaip3 (138819527): tumor necrosis factor, alpha-induced protein 3 [K11859; EC 3.4.19.12]
- Isg15 (138838041): ubiquitin cross-reactive protein [K12159]
- Rigi (138817789): ATP-dependent RNA helicase DDX58 [K12646; EC 5.6.2.6]
- Mavs (138816778): mitochondrial antiviral-signaling protein [K12648]
- Cxcl10 (138821003): (RefSeq) C-X-C motif chemokine 10 [K12671]
- Bak1 (138828159): (RefSeq) bcl-2 homologous antagonist/killer [K14021]
- 138806568: 2'-5'-oligoadenylate synthetase [K14216; EC 2.7.7.84]
- Eif2ak2 (138829198): eukaryotic translation initiation factor 2-alpha kinase 2 [K16195; EC 2.7.11.1]
- Bcl2l11 (138821216): Bcl-2-like protein 11 [K16341]
- E2f1 (138817322): transcription factor E2F1 [K17454]
- Tapbpl (138815612): tapasin-related protein [K28445]
- 138835297: tapasin-related protein [K28445]
